A KEGG organism pathway
Organism: Thermobifida alba (Prokaryotes > Bacteria > Actinomycetota > Thermobifida)
Projected from a reference pathway through KEGG orthologs, so not all of it need apply to this organism.
Only part of this genome's gene assignments is listed here.

Genes:
- rplA (FOF52_13665): large subunit ribosomal protein L1 [K02863]
- rplJ (FOF52_13655): large subunit ribosomal protein L10 [K02864]
- rplK (FOF52_13670): large subunit ribosomal protein L11 [K02867]
- rplN (FOF52_13555): large subunit ribosomal protein L14 [K02874]
- rplO (FOF52_13510): large subunit ribosomal protein L15 [K02876]
- rplP (FOF52_13570): large subunit ribosomal protein L16 [K02878]
- rplQ (FOF52_13460): large subunit ribosomal protein L17 [K02879]
- rplR (FOF52_13525): large subunit ribosomal protein L18 [K02881]
- rplT (FOF52_10175): large subunit ribosomal protein L20 [K02887]
- rplU (FOF52_10925): large subunit ribosomal protein L21 [K02888]
- rplV (FOF52_13580): large subunit ribosomal protein L22 [K02890]
- rplW (FOF52_13595): large subunit ribosomal protein L23 [K02892]
- rplX (FOF52_13550): large subunit ribosomal protein L24 [K02895]
- FOF52_19835: 50S ribosomal protein L25/general stress protein Ctc [K02897]
- rpmA (FOF52_10920): large subunit ribosomal protein L27 [K02899]
- rplC (FOF52_13605): large subunit ribosomal protein L3 [K02906]
- rpmD (FOF52_13515): large subunit ribosomal protein L30 [K02907]
- rpmE (FOF52_12315): large subunit ribosomal protein L31 [K02909]
- rpmF (FOF52_21200): large subunit ribosomal protein L32 [K02911]
- rpmG (FOF52_13720): large subunit ribosomal protein L33 [K02913]
- rpmH (FOF52_17010): large subunit ribosomal protein L34 [K02914]
- rpmI (FOF52_10180): large subunit ribosomal protein L35 [K02916]
- rpmJ (FOF52_13480): large subunit ribosomal protein L36 [K02919]
- rplD (FOF52_13600): large subunit ribosomal protein L4 [K02926]
- rplE (FOF52_13545): large subunit ribosomal protein L5 [K02931]
- rplL (FOF52_13650): large subunit ribosomal protein L7/L12 [K02935]
- rplI (FOF52_16845): large subunit ribosomal protein L9 [K02939]
- rpsA (FOF52_02810): small subunit ribosomal protein S1 [K02945]
- rpsK (FOF52_13470): small subunit ribosomal protein S11 [K02948]
- rpsM (FOF52_13475): small subunit ribosomal protein S13 [K02952]
- rpsO (FOF52_00455): small subunit ribosomal protein S15 [K02956]
- rpsP (FOF52_21275): small subunit ribosomal protein S16 [K02959]
- rpsQ (FOF52_13560): small subunit ribosomal protein S17 [K02961]
- FOF52_16850: 30S ribosomal protein S18 [K02963]
- rpsS (FOF52_13585): small subunit ribosomal protein S19 [K02965]
- rpsB (FOF52_21350): small subunit ribosomal protein S2 [K02967]
- rpsC (FOF52_13575): small subunit ribosomal protein S3 [K02982]
- rpsD (FOF52_01820): small subunit ribosomal protein S4 [K02986]
- rpsE (FOF52_13520): small subunit ribosomal protein S5 [K02988]
- rpsF (FOF52_16860): small subunit ribosomal protein S6 [K02990]
- rpsG (FOF52_13625): small subunit ribosomal protein S7 [K02992]
- rpsH (FOF52_13535): small subunit ribosomal protein S8 [K02994]
- rpsI (FOF52_13440): small subunit ribosomal protein S9 [K02996]

This pathway is Ribosome - Thermobifida alba.
KEGG pathway talx03010
Class: Genetic Information Processing > Translation
